Organism: Candidatus Naiadarchaeum limnaeum. Proteins placed by automatic annotation (unreviewed entries).

Member: fructose-bisphosphatase (EC 3.1.3.11); fructose-bisphosphate aldolase (EC 4.1.2.13). Genes: fbp (H1016_00325, A0A832V0C9)
  beta-D-fructose 1,6-bisphosphate + H2O = beta-D-fructose 6-phosphate + phosphate [RHEA:11064]
  beta-D-fructose 1,6-bisphosphate = D-glyceraldehyde 3-phosphate + dihydroxyacetone phosphate [RHEA:14729]
Member: pyruvate, water dikinase (EC 2.7.9.2). Genes: H1016_02090 (A0A832UV75)
  pyruvate + ATP + H2O = phosphoenolpyruvate + AMP + phosphate + 2 H(+) [RHEA:11364]
Member: triose-phosphate isomerase (EC 5.3.1.1). Genes: tpiA (H1016_03985, A0A832V226)
  D-glyceraldehyde 3-phosphate = dihydroxyacetone phosphate [RHEA:18585]

Pathway: gluconeogenesis (carbohydrate biosynthesis) in Candidatus Naiadarchaeum limnaeum.
